Path2Models BMID000000141266: Glyoxylate and dicarboxylate metabolism
Organism: Candida glabrata (strain ATCC 2001 / CBS 138 / JCM 3761 / NBRC 0622 / NRRL Y-65)
15 reactions and 21 genes.
The model assigns no subsystems; reactions are grouped by the KEGG pathway of their KEGG reaction, so a group may be only a fragment of its pathway. Arrows are two-way because the pipeline did not curate directions.

reaction | equation | compartment | EC | gene rule | PMID
isocitrate hydro-lyase (cis-aconitate-forming) | H2O + cis-aconitate(3-) <=> isocitrate(3-) | intracellular | 4.2.1.3 | CAGL0D06424g or CAGL0F02431g | -
isocitrate glyoxylate-lyase (succinate-forming) | isocitrate(3-) <=> succinate(2-) + glyoxylate | intracellular | 4.1.3.1 | CAGL0J03058g or CAGL0L09273g | -
L-Serine:glyoxylate aminotransferase | L-serine + glyoxylate <=> glycine + 3-hydroxypyruvate | intracellular | 2.6.1.45 | CAGL0K12518g or CAGL0F01749g or CAGL0I09284g | -
5,10-Methylenetetrahydrofolate:glycine hydroxymethyltransferase | (6R)-5,10-methylenetetrahydrofolate + H2O + glycine <=> L-serine + (6S)-5,6,7,8-tetrahydrofolate | intracellular | 2.1.2.1 | CAGL0F01749g or CAGL0I09284g or CAGL0D04356g | -
glycine synthase | glycine + (6S)-5,6,7,8-tetrahydrofolate + NAD(+) <=> NADH(2-) + CO(2) + NH4(+) + (6R)-5,10-methylenetetrahydrofolate | intracellular | 1.4.4.2, 1.8.1.4, 2.1.2.10 | CAGL0M12188g or CAGL0D04356g | -
(S)-malate:NAD+ oxidoreductase | H(+) + NADH(2-) + oxaloacetate <=> NAD(+) + (S)-malate | intracellular | 1.1.1.299, 1.1.1.37, 1.1.1.38 | CAGL0E01705g or CAGL0L05236g or CAGL0L06798g | -
acetyl-CoA:glyoxylate C-acetyltransferase (thioester-hydrolysing, carboxymethyl-forming) | H2O + acetyl-CoA(4-) + glyoxylate <=> H(+) + CoA + (S)-malate | intracellular | 2.3.3.9, 4.1.3.2 | CAGL0L03982g | -
L-Glutamate:ammonia ligase (ADP-forming) | H(+) + L-glutamine zwitterion + ADP + phosphate <=> NH4(+) + ATP + L-glutamate | intracellular | 6.3.1.2 | CAGL0K05357g | -
Glycine:2-oxoglutarate aminotransferase | 2-oxoglutarate + glycine <=> glyoxylate + L-glutamate | intracellular | 2.6.1.4, 2.6.1.44 | CAGL0K12518g | -
citrate hydro-lyase (cis-aconitate-forming) | H2O + cis-aconitate(3-) <=> citrate | intracellular | 4.2.1.3, 4.2.1.4 | CAGL0D06424g or CAGL0F02431g | -
acetyl-CoA:oxaloacetate C-acetyltransferase (thioester-hydrolysing) | H2O + acetyl-CoA(4-) + oxaloacetate <=> H(+) + CoA + citrate | intracellular | 2.3.3.1, 2.3.3.3, 4.1.3.7 | CAGL0B03663g or CAGL0H03993g or CAGL0L09086g | -
Acetyl-CoA:acetyl-CoA C-acetyltransferase | CoA + acetoacetyl-CoA(4-) <=> 2 acetyl-CoA(4-) | intracellular | 2.3.1.16, 2.3.1.9 | CAGL0L12364g | -
ATP:(R)-glycerate 3-phosphotransferase | H(+) + 3-phospho-D-glycerate + ADP <=> D-glycerate + ATP | intracellular | 2.7.1.31 | CAGL0K00891g | -
D-Ribulose 1,5-bisphosphate oxygenase | 2 H(+) + 3-phospho-D-glycerate + 2-phosphonatoglycolate(3-) <=> D-ribulose 1,5-bisphosphate(4-) + dioxygen | intracellular | 4.1.1.-, 4.1.1.39 | CAGL0L06974g | -
hydrogen-peroxide:hydrogen-peroxide oxidoreductase | 2 H2O + dioxygen <=> 2 hydrogen peroxide | intracellular | 1.11.1.21, 1.11.1.6 | CAGL0K10868g | -

Genes: CAGL0D06424g, CAGL0F02431g, CAGL0B03663g, CAGL0H03993g, CAGL0L09086g, CAGL0E01705g, CAGL0L05236g, CAGL0L06798g, CAGL0L12364g, CAGL0K05357g, CAGL0K00891g, CAGL0K12518g, CAGL0F01749g, CAGL0I09284g, CAGL0D04356g, CAGL0L03982g, CAGL0J03058g, CAGL0L09273g, CAGL0M12188g, CAGL0K10868g, CAGL0L06974g